(S)-3-hydroxy-3-methylglutaryl-CoA degradation in Rotaria socialis

Class: Metabolic intermediate metabolism. Proteins placed by automatic annotation (unreviewed entries).

Sub-pathway: acetoacetate from (S)-3-hydroxy-3-methylglutaryl-CoA
Step 1 of 1: hydroxymethylglutaryl-CoA lyase (EC 4.1.3.4). Genes: UJA718_LOCUS25532 (A0A820US47), UJA718_LOCUS26776 (A0A820W0L7), UJA718_LOCUS34184 (A0A821FVN6), UJA718_LOCUS40894 (A0A821NVH8)
  (3S)-3-hydroxy-3-methylglutaryl-CoA = acetoacetate + acetyl-CoA [RHEA:24404]
